Organism: Physcomitrella patens
Source: MossCyc enzyme list, placed on PMN pathways by enzyme name (computationally predicted pathway/genome database)

Reaction steps:
1. S-adenosyl-L-methionine + a 1,2-diacyl-sn-glycerol => a diacylglycerolhomoserine + S-methyl-5'-thioadenosine + H+
   enzyme: diacylglycerol 3-amino-3-carboxypropyl transferase, encoded by Pp3c21_6100, Pp3c11_3950
2. 3 S-adenosyl-L-methionine + a diacylglycerolhomoserine => a diacylglyceryl-N,N,N-trimethyl-L-homoserine + 3 S-adenosyl-L-homocysteine + 3 H+ (EC 2.1.1)
   enzyme: diacylglycerolhomoserine N,N,N-trimethyltransferase, encoded by Pp3c21_6100, Pp3c11_3950

Genes (2): Pp3c21_6100, Pp3c11_3950

Pathway name: diacylglyceryl-N,N,N-trimethylhomoserine biosynthesis

Identifier: PWY-6795
Synonyms: betaine lipid biosynthesis
Pathway class: Fatty Acid and Lipid Biosynthesis
Evidence in the reference record: computational

Summary (from the reference record of this pathway):
Background Polar lipids are essential components of all biological membranes. Glycerolipids are the most common and contain a diacylglycerol moiety to which a polar head group is attached. A head group can be a carbohydrate moiety, as in the plant galactolipids or a phosphorylester as in the glycerophospholipids. Betaine lipids are a third class of glycerolipids in which a quaternary amine alcohol is bound in an ether linkage to the diacylglycerol moiety. They are non-phosphorous glycerolipid analogs of a phosphatidylcholine [PMID 11331765]. About this Pathway The betaine lipid diacylglycerol-NNN-trimethylhomoserine (DGTS) and a closely related isoform diacylglycerol-O-2'-hydroxymethyl N,N,N,-trimethyl-β-alanine were discovered in the unicellular alga Ochromonas danica [PMID 4367424]. The biosynthesis of these lipids has been studied in phosphate starved cells of the purple bacterium Rhodobacter sphaeroides. DGTS has also been found in the green alga Chlamydomonas reinhardtii and other lower plants and fungi, and may take the place of phosphatidylcholine in the membranes of these organisms. Specifically, DGTS has been found to be a significant polar acyl lipid of the chloroplast thylakoid membrane in Chlamydomonas reinhardtii [PMID 7077145]. However, it is also present in the cellular fraction. Cellular DGTS contains a greater proportion of C-20 and equal amounts of saturated and tetraene fatty acids. The DGTS of the thylakoids is richer in trienes.
